One subsystem of EMBL GEMs Thermus oshimai JL 2, a genome-scale metabolic model of Thermus oshimai JL 2: 63 reactions and 30 genes.
The model file names no subsystems; reactions are grouped by the subsystem or pathway that their identifiers have in BiGG, VMH, KEGG or MetaCyc, so a group may be only a fragment of its pathway.

- 1,2-Diacyl-sn-glycerol (ditetradecanoyl, n-C14:0) [periplasm] -> 1,2-Diacyl-sn-glycerol (ditetradecanoyl, n-C14:0) [cytosol]. 1,2 diacylglycerol transport via flipping (periplasm to cytoplasm, n-C14:0), no gene assigned.
- 2-hexadec-9-enoyl-sn-glycerol 3-phosphate [periplasm] -> 2-hexadec-9-enoyl-sn-glycerol 3-phosphate [cytosol]. 2-Acyl-sn-glycero-3-phosphatidate (n-C16:1) transporter via facilitated diffusion (periplasm), no gene assigned.
- 2-octadecanoyl-sn-glycerol 3-phosphate [periplasm] -> 2-octadecanoyl-sn-glycerol 3-phosphate [cytosol]. 2-Acyl-sn-glycero-3-phosphatidate (n-C18:0) transporter via facilitated diffusion (periplasm), no gene assigned.
- 2-Acyl-sn-glycero-3-phosphoethanolamine (n-C12:0) [periplasm] -> 2-Acyl-sn-glycero-3-phosphoethanolamine (n-C12:0) [cytosol]. 2-Acyl-sn-glycero-3-phosphoethanolamine (n-C12:0) transporter via facilitated diffusion (periplasm), no gene assigned.
- 2-Acyl-sn-glycero-3-phosphoethanolamine (n-C14:1) [periplasm] -> 2-Acyl-sn-glycero-3-phosphoethanolamine (n-C14:1) [cytosol]. 2-Acyl-sn-glycero-3-phosphoethanolamine (n-C14:1) transporter via facilitated diffusion (periplasm), no gene assigned.
- 2-Acyl-sn-glycero-3-phosphoethanolamine (n-C16:1) [periplasm] -> 2-Acyl-sn-glycero-3-phosphoethanolamine (n-C16:1) [cytosol]. 2-Acyl-sn-glycero-3-phosphoethanolamine (n-C16:1) transporter via facilitated diffusion (periplasm), no gene assigned.
- 2-Acyl-sn-glycero-3-phosphoethanolamine (n-C18:0) [periplasm] -> 2-Acyl-sn-glycero-3-phosphoethanolamine (n-C18:0) [cytosol]. 2-Acyl-sn-glycero-3-phosphoethanolamine (n-C18:0) transporter via facilitated diffusion (periplasm), no gene assigned.
- 2-Acyl-sn-glycero-3-phosphoglycerol (n-C12:0) [periplasm] -> 2-Acyl-sn-glycero-3-phosphoglycerol (n-C12:0) [cytosol]. 2-Acyl-sn-glycero-3-phosphoglycerol (n-C12:0) transporter via facilitated diffusion (periplasm), no gene assigned.
- H+ [periplasm] + 2-Dehydro-D-gluconate [periplasm] -> H+ [cytosol] + 2-Dehydro-D-gluconate [cytosol]. 2DHGLCNkt tpp, no gene assigned.
- H+ [periplasm] + 3,4-Dihydroxybenzoate [periplasm] <-> H+ [cytosol] + 3,4-Dihydroxybenzoate [cytosol]. 3,4DHBZ1t LPAREN pp RPAREN, no gene assigned.
- H+ [periplasm] + 3-Methylbutanoic acid [periplasm] -> H+ [cytosol] + 3-Methylbutanoic acid [cytosol]. H+/Isovalerate symport (periplasm), encoded by WP_016328852.1.
- Sodium [periplasm] + 3-Methylbutanoic acid [periplasm] -> Sodium [cytosol] + 3-Methylbutanoic acid [cytosol]. Na+/Isovalerate symport (periplasm), encoded by WP_016328852.1.
- H+ [periplasm] + 3-Oxoadipate [periplasm] <-> H+ [cytosol] + 3-Oxoadipate [cytosol]. 3OXOADPt LPAREN pp RPAREN, no gene assigned.
- H+ [periplasm] + 4-Hydroxybenzaldehyde [periplasm] -> H+ [cytosol] + 4-Hydroxybenzaldehyde [cytosol]. 4-hydroxybenzoaldehyde transport in via proton symport  (periplasm), no gene assigned.
- H+ [periplasm] + 4-Hydroxyphenylacetate [periplasm] -> H+ [cytosol] + 4-Hydroxyphenylacetate [cytosol]. 4 hydroxyphenylacetate transport in via proton symport periplasm, encoded by WP_016330302.1.
- Acetate [periplasm] + H+ [periplasm] <-> Acetate [cytosol] + H+ [cytosol]. Acetate reversible transport via proton symport (periplasm), encoded by WP_016328852.1.
- Acetate [periplasm] + Sodium [periplasm] <-> Acetate [cytosol] + Sodium [cytosol]. Na+/Acetate symport (periplasm), encoded by WP_016328852.1.
- Butyrate (n-C4:0) [periplasm] + H+ [periplasm] <-> Butyrate (n-C4:0) [cytosol] + H+ [cytosol]. Butyrate transport via proton symport, reversible (periplasm), encoded by WP_016328852.1.
- Butyrate (n-C4:0) [periplasm] + Sodium [periplasm] -> Butyrate (n-C4:0) [cytosol] + Sodium [cytosol]. Butyrate transport via sodium symport (periplasm), encoded by WP_016328852.1.
- Phosphoenolpyruvate [cytosol] + Cellobiose [extracellular space] -> Pyruvate [cytosol] + 6pgg c [cytosol]. Cellobiose transport via PEPPyr PTS, no gene assigned.
- H+ [periplasm] + Pyruvate [periplasm] <-> H+ [cytosol] + Pyruvate [cytosol]. Pyruvate reversible transport via proton symport (periplasm), encoded by WP_016328852.1.
- P-Cresol [cytosol] + H+ [periplasm] -> H+ [cytosol] + P-Cresol [periplasm]. P-cresol transport out via proton antiport (periplasm), no gene assigned.
- H+ [periplasm] + D Arabinose [cytosol] -> H+ [cytosol] + D Arabinose [periplasm]. D-arabinose transport via proton antiport (periplasm), encoded by WP_015065275.1.
- Ethanol [periplasm] <-> Ethanol [cytosol]. Ethanol reversible transport via diffusion (periplasm), spontaneous (no gene).
- Formaldehyde [periplasm] <-> Formaldehyde [cytosol]. Formaldehyde transport via diffusion (periplasm), spontaneous (no gene).
- GTP [cytosol] + H2O [cytosol] + Fe2+ [periplasm] -> Fe2+ [cytosol] + GDP [cytosol] + H+ [cytosol] + Phosphate [cytosol]. Iron (II) transport via ABC system (GTP) (periplasm), encoded by WP_016328523.1.
- GTP [cytosol] + H2O [cytosol] + Fe3+ [periplasm] -> Fe3+ [cytosol] + GDP [cytosol] + H+ [cytosol] + Phosphate [cytosol]. Iron (III) transport via ABC system (GTP) (periplasm), encoded by WP_016328523.1.
- Enterochelin [cytosol] + H+ [periplasm] -> H+ [cytosol] + Enterochelin [periplasm]. Enterochelin transport (secretion), encoded by WP_016328788.1 or WP_016330063.1.
- Formamide [cytosol] <-> Formamide [periplasm]. Formamide transport, no gene assigned.
- D-Galacturonate [periplasm] + H+ [periplasm] <-> D-Galacturonate [cytosol] + H+ [cytosol]. D-galacturonate transport via proton symport, reversible (periplasm), no gene assigned.
- ATP [cytosol] + H2O [cytosol] + D-Glucose [periplasm] -> ADP [cytosol] + D-Glucose [cytosol] + H+ [cytosol] + Phosphate [cytosol]. D-glucose transport via ABC system (periplasm) (EC 3.6.3.17), encoded by WP_016329329.1 and WP_016329330.1 and WP_016329331.1 and WP_016329612.1.
- Sodium [periplasm] + Bicarbonate [periplasm] -> Bicarbonate [cytosol] + Sodium [cytosol]. Bicarbonate transport (Na/HCO3 cotransport periplasme), encoded by WP_016328989.1.
- H2O [periplasm] <-> H2O [cytosol]. H2O transport via diffusion (periplasm), spontaneous (no gene).
- H+ [periplasm] + Hexanoate (n-C6:0) [periplasm] <-> H+ [cytosol] + Hexanoate (n-C6:0) [cytosol]. Hexanoate transport via proton symport, reversible (periplasm), no gene assigned.
- ATP [cytosol] + H2O [cytosol] + L-Isoleucine [periplasm] -> ADP [cytosol] + H+ [cytosol] + L-Isoleucine [cytosol] + Phosphate [cytosol]. L-isoleucine transport via ABC system (periplasm), encoded by (WP_015065221.1 and WP_016328770.1 and WP_016328771.1 and WP_016328772.1 and WP_016329222.1) or (WP_016328770.1 and WP_016329219.1 and WP_016329222.1 and WP_016329603.1 and WP_016329607.1).
- ATP [cytosol] + H2O [cytosol] + L-Leucine [periplasm] -> ADP [cytosol] + H+ [cytosol] + L-Leucine [cytosol] + Phosphate [cytosol]. L-leucine transport via ABC system (periplasm), encoded by (WP_016328770.1 and WP_016328771.1 and WP_016328772.1 and WP_016329222.1) or (WP_015065221.1 and WP_015065318.1 and WP_016328770.1 and WP_016328771.1 and WP_016328772.1) or (WP_015065221.1 and WP_016328770.1 and WP_016328771.1 and WP_016328772.1 and WP_016329222.1) or (WP_016328770.1 and WP_016329219.1 and WP_016329222.1 and WP_016329603.1 and WP_016329607.1).
- H+ [periplasm] + L-Leucine [periplasm] <-> H+ [cytosol] + L-Leucine [cytosol]. L-leucine reversible transport via proton symport (periplasm), no gene assigned.
- ATP [cytosol] + H2O [cytosol] + L-Lysine [periplasm] -> ADP [cytosol] + H+ [cytosol] + L-Lysine [cytosol] + Phosphate [cytosol]. L-lysine transport via ABC system (periplasm) (EC 3.6.3.21), encoded by WP_016329419.1 and WP_016329993.1.
- H+ [periplasm] + Nitrate [periplasm] -> H+ [cytosol] + Nitrate [cytosol]. Nitrate transport in via proton symport (periplasm), encoded by WP_016329278.1.
- ATP [cytosol] + H2O [cytosol] + 1,2-ditetradecanoyl-sn-glycerol 3-phosphate [cytosol] -> ADP [cytosol] + H+ [cytosol] + Phosphate [cytosol] + 1,2-ditetradecanoyl-sn-glycerol 3-phosphate [periplasm]. Phosphatidate transport via ABC system (n-C14:0, periplasm), encoded by WP_016328762.1 or WP_016328763.1.
- ATP [cytosol] + H2O [cytosol] + 1,2-ditetradec-7-enoyl-sn-glycerol 3-phosphate [cytosol] -> ADP [cytosol] + H+ [cytosol] + Phosphate [cytosol] + 1,2-ditetradec-7-enoyl-sn-glycerol 3-phosphate [periplasm]. Phosphatidate transport via ABC system (n-C14:1, periplasm), encoded by WP_016328762.1 or WP_016328763.1.
- ATP [cytosol] + H2O [cytosol] + 1,2-dihexadecanoyl-sn-glycerol 3-phosphate [cytosol] -> ADP [cytosol] + H+ [cytosol] + Phosphate [cytosol] + 1,2-dihexadecanoyl-sn-glycerol 3-phosphate [periplasm]. Phosphatidate transport via ABC system (n-C16:0, periplasm), encoded by WP_016328762.1 or WP_016328763.1.
- ATP [cytosol] + H2O [cytosol] + 1,2-dihexadec-9-enoyl-sn-glycerol 3-phosphate [cytosol] -> ADP [cytosol] + H+ [cytosol] + Phosphate [cytosol] + 1,2-dihexadec-9-enoyl-sn-glycerol 3-phosphate [periplasm]. Phosphatidate transport via ABC system (n-C16:1, periplasm), encoded by WP_016328762.1 or WP_016328763.1.
- ATP [cytosol] + H2O [cytosol] + 1,2-dioctadecanoyl-sn-glycerol 3-phosphate [cytosol] -> ADP [cytosol] + H+ [cytosol] + Phosphate [cytosol] + 1,2-dioctadecanoyl-sn-glycerol 3-phosphate [periplasm]. Phosphatidate transport via ABC system (n-C18:0, periplasm), encoded by WP_016328762.1 or WP_016328763.1.
- ATP [cytosol] + H2O [cytosol] + 1,2-dioctadec-11-enoyl-sn-glycerol 3-phosphate [cytosol] -> ADP [cytosol] + H+ [cytosol] + Phosphate [cytosol] + 1,2-dioctadec-11-enoyl-sn-glycerol 3-phosphate [periplasm]. Phosphatidate transport via ABC system (n-C18:1, periplasm), encoded by WP_016328762.1 or WP_016328763.1.
- ATP [cytosol] + H2O [cytosol] + Phosphatidylethanolamine (didodecanoyl, n-C12:0) [cytosol] -> ADP [cytosol] + H+ [cytosol] + Phosphate [cytosol] + Phosphatidylethanolamine (didodecanoyl, n-C12:0) [periplasm]. Phosphatidylethanolamine transport via ABC system (n-C12:0, periplasm), encoded by WP_016328762.1 or WP_016328763.1.
- ATP [cytosol] + H2O [cytosol] + Phosphatidylethanolamine (ditetradecanoyl, n-C14:0) [cytosol] -> ADP [cytosol] + H+ [cytosol] + Phosphate [cytosol] + Phosphatidylethanolamine (ditetradecanoyl, n-C14:0) [periplasm]. Phosphatidylethanolamine transport via ABC system (n-C14:0, periplasm), encoded by WP_016328762.1 or WP_016328763.1.
- ATP [cytosol] + H2O [cytosol] + Phosphatidylethanolamine (ditetradec-7-enoyl, n-C14:1) [cytosol] -> ADP [cytosol] + H+ [cytosol] + Phosphate [cytosol] + Phosphatidylethanolamine (ditetradec-7-enoyl, n-C14:1) [periplasm]. Phosphatidylethanolamine transport via ABC system (n-C14:1, periplasm), encoded by WP_016328762.1 or WP_016328763.1.
- ATP [cytosol] + H2O [cytosol] + Phosphatidylethanolamine (dihexadecanoyl, n-C16:0) [cytosol] -> ADP [cytosol] + H+ [cytosol] + Phosphate [cytosol] + Phosphatidylethanolamine (dihexadecanoyl, n-C16:0) [periplasm]. Phosphatidylethanolamine transport via ABC system (n-C16:0, periplasm), encoded by WP_016328762.1 or WP_016328763.1.
- ATP [cytosol] + H2O [cytosol] + Phosphatidylethanolamine (dihexadec-9enoyl, n-C16:1) [cytosol] -> ADP [cytosol] + H+ [cytosol] + Phosphate [cytosol] + Phosphatidylethanolamine (dihexadec-9enoyl, n-C16:1) [periplasm]. Phosphatidylethanolamine transport via ABC system (n-C16:1, periplasm), encoded by WP_016328762.1 or WP_016328763.1.
- ATP [cytosol] + H2O [cytosol] + Phosphatidylethanolamine (dioctadecanoyl, n-C18:0) [cytosol] -> ADP [cytosol] + H+ [cytosol] + Phosphate [cytosol] + Phosphatidylethanolamine (dioctadecanoyl, n-C18:0) [periplasm]. Phosphatidylethanolamine transport via ABC system (n-C18:0, periplasm), encoded by WP_016328762.1 or WP_016328763.1.
- ATP [cytosol] + H2O [cytosol] + Phosphatidylglycerol (didodecanoyl, n-C12:0) [cytosol] -> ADP [cytosol] + H+ [cytosol] + Phosphate [cytosol] + Phosphatidylglycerol (didodecanoyl, n-C12:0) [periplasm]. Phosphatidylglycerol transport via ABC system (n-C12:0, periplasm), encoded by WP_016328762.1 or WP_016328763.1.
- ATP [cytosol] + H2O [cytosol] + Phosphatidylglycerophosphate (didodecanoyl, n-C12:0) [cytosol] -> ADP [cytosol] + H+ [cytosol] + Phosphate [cytosol] + Phosphatidylglycerophosphate (didodecanoyl, n-C12:0) [periplasm]. Phosphatidylglycerophosphate transport via ABC system (n-C12:0, periplasm), encoded by WP_016328762.1 or WP_016328763.1.
- H+ [periplasm] + Propionate (n-C3:0) [periplasm] -> H+ [cytosol] + Propionate (n-C3:0) [cytosol]. H+/Propionate symporter (periplasm), encoded by WP_016328852.1.
- Sodium [periplasm] + Propionate (n-C3:0) [periplasm] -> Sodium [cytosol] + Propionate (n-C3:0) [cytosol]. Na+/Propionate symporter (periplasm), encoded by WP_016328852.1.
- ATP [cytosol] + H2O [cytosol] + Putrescine [periplasm] -> ADP [cytosol] + H+ [cytosol] + Phosphate [cytosol] + Putrescine [cytosol]. Putrescine transport via ABC system (periplasm) (EC 3.6.3.31), encoded by WP_016329486.1 and WP_016329487.1 and WP_016329488.1 and WP_041436524.1.
- P-methyltoluene [periplasm] <-> P-methyltoluene [cytosol]. P XYLtpp, no gene assigned.
- Sodium [periplasm] + Pyruvate [periplasm] -> Sodium [cytosol] + Pyruvate [cytosol]. Pyruvate transport via sodium symport, encoded by WP_016328852.1.
- ATP [cytosol] + H2O [cytosol] + Spermidine [periplasm] -> ADP [cytosol] + H+ [cytosol] + Phosphate [cytosol] + Spermidine [cytosol]. Spermidine transport via ABC system (periplasm) (EC 3.6.3.31), encoded by WP_016329486.1 and WP_016329487.1 and WP_016329488.1 and WP_041436524.1.
- ATP [cytosol] + H2O [cytosol] + L-Threonine [periplasm] -> ADP [cytosol] + H+ [cytosol] + Phosphate [cytosol] + L-Threonine [cytosol]. L-threonine transport via ABC system (periplasm), encoded by WP_015065221.1 and WP_016328770.1 and WP_016328771.1 and WP_016328772.1 and WP_016329222.1.
- ATP [cytosol] + H2O [cytosol] + L-Valine [periplasm] -> ADP [cytosol] + H+ [cytosol] + Phosphate [cytosol] + L-Valine [cytosol]. L-valine transport via ABC system (periplasm), encoded by (WP_015065221.1 and WP_016328770.1 and WP_016328771.1 and WP_016328772.1 and WP_016329222.1) or (WP_016328770.1 and WP_016329219.1 and WP_016329222.1 and WP_016329603.1 and WP_016329607.1).
- H+ [periplasm] + Vanillate [periplasm] <-> H+ [cytosol] + Vanillate [cytosol]. Vanillateproton symport transport, encoded by WP_015065278.1.
- H+ [periplasm] + Vanillin [periplasm] <-> H+ [cytosol] + Vanillin [cytosol]. Vanillinproton symport transport, encoded by WP_015065278.1.

Genes: WP_016328852.1, WP_016330302.1, WP_015065275.1, WP_016328523.1, WP_016328788.1, WP_016330063.1, WP_016329329.1, WP_016329330.1, WP_016329331.1, WP_016329612.1, WP_016328989.1, WP_015065221.1, WP_016328770.1, WP_016328771.1, WP_016328772.1, WP_016329222.1, WP_016329219.1, WP_016329603.1, WP_016329607.1, WP_015065318.1, WP_016329419.1, WP_016329993.1, WP_016329278.1, WP_016328762.1, WP_016328763.1, WP_016329486.1, WP_016329487.1, WP_016329488.1, WP_041436524.1, WP_015065278.1

Subsystem: Transport, Inner Membrane